# Purine metabolism - Gloeobacter kilaueensis
KEGG pathway glj00230
Organism: Gloeobacter kilaueensis (Prokaryotes > Bacteria > Cyanobacteriota > Gloeobacter)
Projected from a reference pathway through KEGG orthologs, so not all of it need apply to this organism.
Class: Metabolism > Nucleotide metabolism

## De novo purine biosynthesis, PRPP + glutamine => IMP (module M00048, complete in this genome)
Step 1: 5-Phospho-alpha-D-ribose 1-diphosphate + L-Glutamine => 5-Phosphoribosylamine. 5-Phosphoribosylamine + Diphosphate + L-Glutamate <=> L-Glutamine + 5-Phospho-alpha-D-ribose 1-diphosphate + H2O (R01072, EC 2.4.2.14). Catalysed by amidophosphoribosyltransferase: purF (GKIL_3787).
Step 2: 5-Phosphoribosylamine => 5'-Phosphoribosylglycinamide. ATP + 5-Phosphoribosylamine + Glycine <=> ADP + Orthophosphate + 5'-Phosphoribosylglycinamide (R04144, EC 6.3.4.13). Catalysed by phosphoribosylamine---glycine ligase: purD (GKIL_4266).
Step 3: 5'-Phosphoribosylglycinamide => 5'-Phosphoribosyl-N-formylglycinamide. 10-Formyltetrahydrofolate + 5'-Phosphoribosylglycinamide <=> Tetrahydrofolate + 5'-Phosphoribosyl-N-formylglycinamide (R04325, EC 2.1.2.2). Catalysed by phosphoribosylglycinamide formyltransferase 1: purN (GKIL_2688).
Step 4: 5'-Phosphoribosyl-N-formylglycinamide => 2-(Formamido)-N1-(5'-phosphoribosyl)acetamidine. ATP + 5'-Phosphoribosyl-N-formylglycinamide + L-Glutamine + H2O <=> ADP + Orthophosphate + 2-(Formamido)-N1-(5'-phosphoribosyl)acetamidine + L-Glutamate (R04463, EC 6.3.5.3). Catalysed by phosphoribosylformylglycinamidine synthase subunit PurS: purL (GKIL_0259); phosphoribosylformylglycinamidine synthase subunit PurQ / glutaminase: purL (GKIL_3003); phosphoribosylformylglycinamidine synthase subunit PurL: purL (GKIL_3788).
Step 5: 2-(Formamido)-N1-(5'-phosphoribosyl)acetamidine => Aminoimidazole ribotide. ATP + 2-(Formamido)-N1-(5'-phosphoribosyl)acetamidine <=> ADP + Orthophosphate + Aminoimidazole ribotide (R04208, EC 6.3.3.1). Catalysed by phosphoribosylformylglycinamidine cyclo-ligase: purM (GKIL_2496).
Step 6: Aminoimidazole ribotide => 5-Carboxyamino-1-(5-phospho-D-ribosyl)imidazole. ATP + Aminoimidazole ribotide + HCO3- <=> ADP + Orthophosphate + 5-Carboxyamino-1-(5-phospho-D-ribosyl)imidazole (R07404, EC 6.3.4.18). Catalysed by 5-(carboxyamino)imidazole ribonucleotide synthase: purK (GKIL_1115).
Step 7: 5-Carboxyamino-1-(5-phospho-D-ribosyl)imidazole <=> 1-(5-Phospho-D-ribosyl)-5-amino-4-imidazolecarboxylate (R07405, EC 5.4.99.18). Catalysed by 5-(carboxyamino)imidazole ribonucleotide mutase: purE (GKIL_1116).
Step 8: 1-(5-Phospho-D-ribosyl)-5-amino-4-imidazolecarboxylate <=> 1-(5'-Phosphoribosyl)-5-amino-4-(N-succinocarboxamide)-imidazole. ATP + 1-(5-Phospho-D-ribosyl)-5-amino-4-imidazolecarboxylate + L-Aspartate <=> ADP + Orthophosphate + 1-(5'-Phosphoribosyl)-5-amino-4-(N-succinocarboxamide)-imidazole (R04591, EC 6.3.2.6). Catalysed by phosphoribosylaminoimidazole-succinocarboxamide synthase: purC (GKIL_2210).
Step 9: 1-(5'-Phosphoribosyl)-5-amino-4-(N-succinocarboxamide)-imidazole <=> 1-(5'-Phosphoribosyl)-5-amino-4-imidazolecarboxamide. 1-(5'-Phosphoribosyl)-5-amino-4-(N-succinocarboxamide)-imidazole <=> Fumarate + 1-(5'-Phosphoribosyl)-5-amino-4-imidazolecarboxamide (R04559, EC 4.3.2.2). Catalysed by adenylosuccinate lyase: purB (GKIL_2369).
Step 10: 1-(5'-Phosphoribosyl)-5-amino-4-imidazolecarboxamide => 1-(5'-Phosphoribosyl)-5-formamido-4-imidazolecarboxamide. 10-Formyltetrahydrofolate + 1-(5'-Phosphoribosyl)-5-amino-4-imidazolecarboxamide <=> Tetrahydrofolate + 1-(5'-Phosphoribosyl)-5-formamido-4-imidazolecarboxamide (R04560, EC 2.1.2.3). Catalysed by phosphoribosylaminoimidazolecarboxamide formyltransferase / IMP cyclohydrolase: purH (GKIL_1018).
Step 11: 1-(5'-Phosphoribosyl)-5-formamido-4-imidazolecarboxamide <=> IMP. IMP + H2O <=> 1-(5'-Phosphoribosyl)-5-formamido-4-imidazolecarboxamide (R01127, EC 3.5.4.10). Catalysed by phosphoribosylaminoimidazolecarboxamide formyltransferase / IMP cyclohydrolase: purH.

## Guanine ribonucleotide biosynthesis, IMP => GDP,GTP (module M00050, complete in this genome)
Step 1: IMP => Xanthosine 5'-phosphate. IMP + NAD+ + H2O <=> Xanthosine 5'-phosphate + NADH + H+ (R01130, EC 1.1.1.205). Catalysed by IMP dehydrogenase: guaB (GKIL_1953).
Step 2: Xanthosine 5'-phosphate => GMP. ATP + Xanthosine 5'-phosphate + Ammonia <=> AMP + Diphosphate + GMP (R01230, EC 6.3.5.2). Catalysed by GMP synthase (glutamine-hydrolysing): guaA (GKIL_3211). Alternatively: ATP + Xanthosine 5'-phosphate + L-Glutamine + H2O <=> AMP + Diphosphate + GMP + L-Glutamate (R01231, EC 6.3.5.2). Catalysed by GMP synthase (glutamine-hydrolysing): guaA.
Step 3: GMP <=> GDP. ATP + GMP <=> ADP + GDP (R00332, EC 2.7.4.8). Catalysed by guanylate kinase: gmk (GKIL_0192).
Step 4: GDP <=> GTP. ATP + GDP <=> ADP + GTP (R00330, EC 2.7.4.6). Catalysed by nucleoside-diphosphate kinase: ndk (GKIL_0428).

## Adenine ribonucleotide biosynthesis, IMP => ADP,ATP (module M00049, complete in this genome)
Step 1: IMP => N6-(1,2-Dicarboxyethyl)-AMP. GTP + IMP + L-Aspartate <=> GDP + Orthophosphate + N6-(1,2-Dicarboxyethyl)-AMP (R01135, EC 6.3.4.4). Catalysed by adenylosuccinate synthase: purA (GKIL_3091).
Step 2: N6-(1,2-Dicarboxyethyl)-AMP => AMP. N6-(1,2-Dicarboxyethyl)-AMP <=> Fumarate + AMP (R01083, EC 4.3.2.2). Catalysed by adenylosuccinate lyase: purB.
Step 3: AMP <=> ADP. ATP + AMP <=> 2 ADP (R00127, EC 2.7.4.3). Catalysed by adenylate kinase: adk (GKIL_2698).
Step 4: ADP <=> ATP. ATP + NDP <=> ADP + Nucleoside triphosphate (R00331, EC 2.7.4.6). Catalysed by nucleoside-diphosphate kinase: ndk.

## Deoxyribonucleotide biosynthesis, ADP/GDP/CDP/UDP => dATP/dGTP/dCTP/dUTP (module M00053, partly present)
Step 1: ADP => dADP. dADP + Thioredoxin disulfide + H2O <=> Thioredoxin + ADP (R02017, EC 1.17.4.1). Catalysed by ribonucleoside-diphosphate reductase alpha chain: nrdA (GKIL_0295).
Step 2: dADP <=> dATP. ATP + dADP <=> ADP + dATP (R01137, EC 2.7.4.6). Catalysed by nucleoside-diphosphate kinase: ndk.
Step 3: New starting compound: GDP => dGDP. dGDP + Thioredoxin disulfide + H2O <=> GDP + Thioredoxin (R02019, EC 1.17.4.1). Catalysed by ribonucleoside-diphosphate reductase alpha chain: nrdA.
Step 4: dGDP <=> dGTP. ATP + dGDP <=> ADP + dGTP (R01857, EC 2.7.4.6). Catalysed by nucleoside-diphosphate kinase: ndk.
Step 5: New starting compound: CDP => dCDP. dCDP + Thioredoxin disulfide + H2O <=> Thioredoxin + CDP (R02024, EC 1.17.4.1). Catalysed by ribonucleoside-diphosphate reductase alpha chain: nrdA.
Step 6: dCDP => dCTP. ATP + dCDP <=> ADP + dCTP (R02326, EC 2.7.4.6). Catalysed by nucleoside-diphosphate kinase: ndk.
Step 7: New starting compound: UDP => dUDP. dUDP + Thioredoxin disulfide + H2O <=> Thioredoxin + UDP (R02018, EC 1.17.4.1). Catalysed by ribonucleoside-diphosphate reductase alpha chain: nrdA.
Step 8: dUDP => dUTP. ATP + dUDP <=> ADP + dUTP (R02331, EC 2.7.4.6). Catalysed by nucleoside-diphosphate kinase: ndk.

## Adenine ribonucleotide degradation, AMP => Urate (module M00958, partly present)
Step 1: AMP => IMP. Reaction R00181. No gene is listed for this step.
Step 2: IMP => Inosine. IMP + H2O <=> Inosine + Orthophosphate (R01126, EC 3.1.3.5). Catalysed by 5'/3'-nucleotidase: surE (GKIL_0261).
Step 3: From the substrate of step 1: AMP => Adenosine. AMP + H2O <=> Adenosine + Orthophosphate (R00183, EC 3.1.3.5). Catalysed by 5'/3'-nucleotidase: surE.
Step 4: Adenosine => Inosine. Adenosine + H2O <=> Inosine + Ammonia (R01560, EC 3.5.4.4). Catalysed by adenosine deaminase: add (GKIL_0822); purine-nucleoside/S-methyl-5'-thioadenosine phosphorylase / adenosine deaminase: GKIL_1624.
Step 5: Inosine <=> Hypoxanthine. Inosine + Orthophosphate <=> Hypoxanthine + alpha-D-Ribose 1-phosphate (R01863, EC 2.4.2.1). Catalysed by purine-nucleoside/S-methyl-5'-thioadenosine phosphorylase / adenosine deaminase: GKIL_1624.
Step 6: Hypoxanthine => Xanthine. Reaction R01768 or R01769. No gene is listed for this step.
Step 7: Xanthine => Urate. Reaction R02103 or R02107. No gene is listed for this step.

## Guanine ribonucleotide degradation, GMP => Urate (module M00959, partly present)
Step 1: GMP => Guanosine. GMP + H2O <=> Guanosine + Orthophosphate (R01227, EC 3.1.3.5). Catalysed by 5'/3'-nucleotidase: surE.
Step 2: Guanosine <=> Guanine. Guanosine + Orthophosphate <=> Guanine + alpha-D-Ribose 1-phosphate (R02147, EC 2.4.2.1). Catalysed by purine-nucleoside/S-methyl-5'-thioadenosine phosphorylase / adenosine deaminase: GKIL_1624.
Step 3: Guanine => Xanthine. Reaction R01676. No gene is listed for this step.
Step 4: Xanthine => Urate. Reaction R02103 or R02107. No gene is listed for this step.

## Further reactions
* D-Ribose 5-phosphate => 5-Phospho-alpha-D-ribose 1-diphosphate. ATP + D-Ribose 5-phosphate <=> AMP + 5-Phospho-alpha-D-ribose 1-diphosphate (R01049, EC 2.7.6.1). Catalysed by ribose-phosphate pyrophosphokinase: prsA (GKIL_2268).
* 1-(5'-Phosphoribosyl)-5-amino-4-imidazolecarboxamide <=> 5-Amino-4-imidazolecarboxyamide. 1-(5'-Phosphoribosyl)-5-amino-4-imidazolecarboxamide + Diphosphate <=> 5-Amino-4-imidazolecarboxyamide + 5-Phospho-alpha-D-ribose 1-diphosphate (R04378, EC 2.4.2.7). Catalysed by adenine phosphoribosyltransferase: apt (GKIL_0579).
* Hypoxanthine => IMP. IMP + Diphosphate <=> Hypoxanthine + 5-Phospho-alpha-D-ribose 1-diphosphate (R01132, EC 2.4.2.8). Catalysed by hypoxanthine phosphoribosyltransferase: hprT (GKIL_2003).
* dAMP <=> dADP. ATP + dAMP <=> ADP + dADP (R01547, EC 2.7.4.3). Catalysed by adenylate kinase: adk.
* dAMP <=> Deoxyadenosine. dAMP + H2O <=> Deoxyadenosine + Orthophosphate (R02088, EC 3.1.3.5). Catalysed by 5'/3'-nucleotidase: surE.
* Deoxyadenosine => Deoxyinosine. Deoxyadenosine + H2O <=> Deoxyinosine + Ammonia (R02556, EC 3.5.4.4). Catalysed by adenosine deaminase: add.
* AMP <=> Adenine. AMP + Diphosphate <=> Adenine + 5-Phospho-alpha-D-ribose 1-diphosphate (R00190, EC 2.4.2.7). Catalysed by adenine phosphoribosyltransferase: apt.
* Adenosine <=> Adenine. Adenosine + Orthophosphate <=> Adenine + alpha-D-Ribose 1-phosphate (R01561, EC 2.4.2.1). Catalysed by purine-nucleoside/S-methyl-5'-thioadenosine phosphorylase / adenosine deaminase: GKIL_1624.
* Xanthine => Xanthosine 5'-phosphate. Xanthosine 5'-phosphate + Diphosphate <=> Xanthine + 5-Phospho-alpha-D-ribose 1-diphosphate (R02142, EC 2.4.2.8). Catalysed by hypoxanthine phosphoribosyltransferase: hprT.
* Xanthosine 5'-phosphate => Xanthosine. Xanthosine 5'-phosphate + H2O <=> Xanthosine + Orthophosphate (R02719, EC 3.1.3.5). Catalysed by 5'/3'-nucleotidase: surE.
* ATP => 3',5'-Cyclic AMP. ATP <=> 3',5'-Cyclic AMP + Diphosphate (R00089, EC 4.6.1.1). Catalysed by adenylate cyclase, class 2: GKIL_0488.
* 3',5'-Cyclic AMP => AMP. 3',5'-Cyclic AMP + H2O <=> AMP (R00191, EC 3.1.4.53). Catalysed by 3',5'-cyclic-AMP phosphodiesterase: GKIL_1099, icc (GKIL_1459).
* Guanine => GMP. GMP + Diphosphate <=> Guanine + 5-Phospho-alpha-D-ribose 1-diphosphate (R01229, EC 2.4.2.8). Catalysed by hypoxanthine phosphoribosyltransferase: hprT.
* dGTP => dGMP. dGTP + H2O <=> dGMP + Diphosphate (R01855, EC 3.6.1.-). Catalysed by XTP/dITP diphosphohydrolase: rdgB (GKIL_1216).
* dGMP <=> Deoxyguanosine. dGMP + H2O <=> Deoxyguanosine + Orthophosphate (R01968, EC 3.1.3.5). Catalysed by 5'/3'-nucleotidase: surE.
* dGMP <=> dGDP. ATP + dGMP <=> ADP + dGDP (R02090, EC 2.7.4.8). Catalysed by guanylate kinase: gmk.
* N6-Succino-2-amino-2'-deoxyadenylate => dZMP. N6-Succino-2-amino-2'-deoxyadenylate <=> dZMP + Fumarate (R12851, EC 4.3.2.2). Catalysed by adenylosuccinate lyase: purB.
* dZMP => dZDP. dZMP + ATP <=> dZDP + ADP (R12852, EC 2.7.4.8). Catalysed by guanylate kinase: gmk.
* dZDP => dZTP. dZDP + ATP <=> dZTP + ADP (R12853, EC 2.7.4.6). Catalysed by nucleoside-diphosphate kinase: ndk.
* GTP => Guanosine 3'-diphosphate 5'-triphosphate. ATP + GTP <=> AMP + Guanosine 3'-diphosphate 5'-triphosphate (R00429, EC 2.7.6.5). Catalysed by GTP diphosphokinase / guanosine-3',5'-bis(diphosphate) 3'-diphosphatase: spoT (GKIL_0580).
* Guanosine 3'-diphosphate 5'-triphosphate <=> Guanosine 3',5'-bis(diphosphate). Guanosine 3'-diphosphate 5'-triphosphate + H2O <=> Guanosine 3',5'-bis(diphosphate) + Orthophosphate (R03409, EC 3.6.1.11, 3.6.1.40). Catalysed by exopolyphosphatase / guanosine-5'-triphosphate,3'-diphosphate pyrophosphatase: ppx (GKIL_4343).
* Guanosine 3',5'-bis(diphosphate) <=> GDP. Guanosine 3',5'-bis(diphosphate) + H2O <=> GDP + Diphosphate (R00336, EC 3.1.7.2). Catalysed by GTP diphosphokinase / guanosine-3',5'-bis(diphosphate) 3'-diphosphatase: spoT.
* GTP => 3',5'-Cyclic GMP. GTP <=> 3',5'-Cyclic GMP + Diphosphate (R00434, EC 4.6.1.1). Catalysed by adenylate cyclase, class 2: GKIL_0488.
* IDP <=> ITP. ATP + IDP <=> ADP + ITP (R00722, EC 2.7.4.6). Catalysed by nucleoside-diphosphate kinase: ndk.
* ITP => IMP. ITP + H2O <=> IMP + Diphosphate (R00720, EC 3.6.1.66). Catalysed by XTP/dITP diphosphohydrolase: rdgB.
* ADP-ribose => D-Ribose 5-phosphate. ADP-ribose + H2O <=> AMP + D-Ribose 5-phosphate (R01054, EC 3.6.1.13, 3.6.1.-). Catalysed by ADP-ribose diphosphatase: nudF (GKIL_0303), nudF (GKIL_3853).
* alpha-D-Ribose 1-phosphate <=> D-Ribose 5-phosphate (R01057, EC 5.4.2.2). Catalysed by phosphoglucomutase: pgm (GKIL_4070).
* XTP => Xanthosine 5'-phosphate. XTP + H2O <=> Xanthosine 5'-phosphate + Diphosphate (R02720, EC 3.6.1.66). Catalysed by XTP/dITP diphosphohydrolase: rdgB.
* dIDP <=> dITP. ATP + dIDP <=> ADP + dITP (R03530, EC 2.7.4.6). Catalysed by nucleoside-diphosphate kinase: ndk.
* dITP => 2'-Deoxyinosine 5'-phosphate. dITP + H2O <=> 2'-Deoxyinosine 5'-phosphate + Diphosphate (R03531, EC 3.6.1.66). Catalysed by XTP/dITP diphosphohydrolase: rdgB.
* 3'-AMP => Adenosine. 3'-AMP + H2O <=> Adenosine + Orthophosphate (R01562, EC 3.1.3.6). Catalysed by 5'/3'-nucleotidase: surE.
* Guanosine 3'-phosphate => Guanosine. Guanosine 3'-phosphate + H2O <=> Guanosine + Orthophosphate (R02148, EC 3.1.3.6). Catalysed by 5'/3'-nucleotidase: surE.
* Sulfate => Adenylyl sulfate. ATP + Sulfate <=> Diphosphate + Adenylyl sulfate (R00529, EC 2.7.7.4). Catalysed by sulfate adenylyltransferase: met3 (GKIL_3892).
* Adenylyl sulfate => 3'-Phosphoadenylyl sulfate. ATP + Adenylyl sulfate <=> ADP + 3'-Phosphoadenylyl sulfate (R00509, EC 2.7.1.25). Catalysed by adenylylsulfate kinase: cysC (GKIL_4340).

## Compounds on the reference map, across all species
ATP; ADP; CO2; Ammonia; AMP; GDP; Glycine; DNA; GTP; RNA; Glyoxylate; 3'-Phosphoadenylyl sulfate; Adenosine 3',5'-bisphosphate; Sulfate; L-Glutamine; ITP; Urea; IDP; D-Ribose 5-phosphate; 5-Phospho-alpha-D-ribose 1-diphosphate; IMP; dATP; GMP; Adenine; Carbamoyl phosphate; dADP; Oxalate; Adenosine; Adenylyl sulfate; Guanine; Hypoxanthine; dGTP; HCO3-; Inosine; ADP-ribose; Deoxyguanosine; dAMP; dGDP; dGMP; Urate; Xanthine; Guanosine; Allantoate; Deoxyadenosine; 3',5'-Cyclic AMP; (S)-Ureidoglycolate; alpha-D-Ribose 1-phosphate; Xanthosine 5'-phosphate; XTP; Oxalureate; 3',5'-Cyclic GMP; Guanosine 3',5'-bis(diphosphate); P1,P4-Bis(5'-adenosyl)tetraphosphate; P1,P4-Bis(5'-guanosyl) tetraphosphate; dIDP; dITP; 3'-AMP; Oxamate; Xanthosine; (S)-Ureidoglycine; (R)(-)-Allantoin; (S)-Allantoin; 2',3'-Cyclic AMP; N-Formiminoglycine; 5-Phosphoribosylamine; Aminoimidazole ribotide; Adenosine tetraphosphate; Inosine 5'-tetraphosphate; N6-(1,2-Dicarboxyethyl)-AMP; 5'-Phosphoribosylglycinamide; 5-Amino-4-imidazolecarboxyamide; 5'-Phosphoribosyl-N-formylglycinamide; P1,P4-Bis(5'-xanthosyl) tetraphosphate; Guanosine 3'-diphosphate 5'-triphosphate; 2-(Formamido)-N1-(5'-phosphoribosyl)acetamidine; 1-(5'-Phosphoribosyl)-5-amino-4-imidazolecarboxamide; 1-(5'-Phosphoribosyl)-5-formamido-4-imidazolecarboxamide; 1-(5-Phospho-D-ribosyl)-5-amino-4-imidazolecarboxylate; 1-(5'-Phosphoribosyl)-5-amino-4-(N-succinocarboxamide)-imidazole; 5-Aminoimidazole; Deoxyinosine; Urate-3-ribonucleoside; 5-Ureido-4-imidazole carboxylate; 5-Amino-4-imidazole carboxylate; Acetyl adenylate; Guanosine 3'-phosphate; 2',3'-Cyclic GMP; Imidazolone; 2'-Deoxyinosine 5'-phosphate; P1,P3-Bis(5'-adenosyl) triphosphate; 5'-Benzoylphosphoadenosine; 5'-Butyrylphosphoinosine; 5-Hydroxyisourate; 5-Hydroxy-2-oxo-4-ureido-2,5-dihydro-1H-imidazole-5-carboxylate; 5-Carboxyamino-1-(5-phospho-D-ribosyl)imidazole; N6-Succino-2-amino-2'-deoxyadenylate; dZMP; dZDP; dZTP; 8-Hydroxyadenine; 2,8-Dihydroxyadenine

## Modules complete in this genome
* De novo purine biosynthesis, PRPP + glutamine => IMP (M00048)
* Adenine ribonucleotide biosynthesis, IMP => ADP,ATP (M00049)
* Guanine ribonucleotide biosynthesis, IMP => GDP,GTP (M00050)
* PRPP biosynthesis, ribose-5P => PRPP (M00005)

## Related pathways
* Pentose phosphate pathway; Arginine biosynthesis; Alanine, aspartate and glutamate metabolism; Glycine, serine and threonine metabolism; Histidine metabolism; Glyoxylate and dicarboxylate metabolism; Thiamine metabolism; Riboflavin metabolism; Folate biosynthesis
